Hexose metabolism in Ligilactobacillus pobuzihii

Class: Carbohydrate metabolism. Proteins placed by automatic annotation (unreviewed entries).

Other members. Genes: IV66_GL001563 (A0A0R2LHR4)
